Naphthalene degradation - Azospira oryzae
KEGG pathway dsu00626
Organism: Azospira oryzae (Prokaryotes > Bacteria > Betaproteobacteria > Azospira)
Derived from the reference map by orthology, which does not show that the pathway is active here.
Class: Metabolism > Xenobiotics biodegradation and metabolism

Reactions:
* 1-Hydroxymethylnaphthalene => 1-Naphthaldehyde. 1-Hydroxymethylnaphthalene + NAD+ <=> 1-Naphthaldehyde + NADH + H+ (R06917, EC 1.1.1.1). Catalysed by alcohol dehydrogenase, propanol-preferring: Dsui_2228.
* (2-Naphthyl)methanol => 2-Naphthaldehyde. (2-Naphthyl)methanol + NAD+ <=> 2-Naphthaldehyde + NADH + H+ (R06927, EC 1.1.1.1). Catalysed by alcohol dehydrogenase, propanol-preferring: Dsui_2228.
